# Selenocompound metabolism - Spiroplasma syrphidicola
KEGG pathway ssyr00450
Organism: Spiroplasma syrphidicola (Prokaryotes > Bacteria > Mycoplasmatota > Spiroplasma)
Derived from the reference map by orthology, which does not show that the pathway is active here.
Only part of this genome's gene assignments is listed here.
Class: Metabolism > Metabolism of other amino acids

## Reactions
  L-Selenocysteine => L-Alanine + Hydrogen selenide. L-Selenocysteine + Reduced acceptor <=> Hydrogen selenide + L-Alanine + Acceptor (R03599, EC 4.4.1.16). Catalysed by cysteine desulfurase / selenocysteine lyase: sufS (SSYRP_v1c09570).
  L-Selenocystathionine => Selenohomocysteine. L-Selenocystathionine + H2O <=> Selenohomocysteine + Ammonia + Pyruvate (R04941, EC 4.4.1.13). Catalysed by cysteine-S-conjugate beta-lyase: patB (SSYRP_v1c05860).
  L-Selenomethionine => Selenomethionyl-tRNA(Met). ATP + L-Selenomethionine + tRNA(Met) <=> AMP + Diphosphate + Selenomethionyl-tRNA(Met) (R04773, EC 6.1.1.10). Catalysed by methionyl-tRNA synthetase: metS (SSYRP_v1c01650).
  Selenite => Hydrogen selenide. Hydrogen selenide + 3 NADP+ + 3 H2O <=> Selenite + 3 NADPH + 5 H+ (R03596, EC 1.8.1.9). Catalysed by thioredoxin reductase (NADPH): trxB (SSYRP_v1c01440).
  Methylselenic acid => Methaneselenol. 2 NADPH + 2 H+ + Methylselenic acid <=> 2 NADP+ + 2 H2O + Methaneselenol (R09372, EC 1.8.1.9). Catalysed by thioredoxin reductase (NADPH): trxB.
